Phosphatidylinositol phosphate biosynthesis in Streptomyces malaysiensis

Class: Phospholipid metabolism. Proteins placed by automatic annotation (unreviewed entries).

Member. Genes: SMF913_27137 (A0A291T0Q7)
  1,2-di-(9Z-octadecenoyl)-sn-glycero-3-cytidine-5'-diphosphate + 1D-myo-inositol 3-phosphate = 1,2-di-(9Z-octadecenoyl)-sn-glycero-3-phospho-(1D-myo-inositol-3-phosphate) + CMP + H(+) [RHEA:61216]
  a CDP-1,2-diacyl-sn-glycerol + 1D-myo-inositol 3-phosphate = a 1,2-diacyl-sn-glycero-3-phospho-(1D-myo-inositol-3-phosphate) + CMP + H(+) [RHEA:60504]
